Organism: Myotis brandtii. Proteins placed by automatic annotation (unreviewed entries).

Other members. Genes: D623_10034407 (S7MWN4)

Pathway: FMN biosynthesis (cofactor biosynthesis) in Myotis brandtii.
